Two-component system - Mucilaginibacter empetricola
KEGG pathway memp02020
Organism: Mucilaginibacter empetricola (Prokaryotes > Bacteria > Bacteroidota > Mucilaginibacter)
The steps and any description are KEGG's general ones. This genome's genes are matched to them by orthology.
Only part of this genome's gene assignments is listed here.
Class: Environmental Information Processing > Signal transduction

Two-component signal transduction systems enable bacteria to sense, respond, and adapt to changes in their environment or in their intracellular state. Each two-component system consists of a sensor protein-histidine kinase (HK) and a response regulator (RR). In the prototypical two-component pathway, the sensor HK phosphorylates its own conserved His residue in response to a signal(s) in the environment. Subsequently, the phosphoryl group of HK is transferred onto a specific Asp residue on the RR. The activated RR can then effect changes in cellular physiology, often by regulating gene expression. Two-component pathways thus often enable cells to sense and respond to stimuli by inducing changes in transcription.

## Genes
- rpoN (HDF24_17420): RNA polymerase sigma-54 factor [K03092]
